A KEGG organism pathway
Organism: Mycobacterium kubicae (Prokaryotes > Bacteria > Actinomycetota > Mycobacterium)
Projected from a reference pathway through KEGG orthologs, so not all of it need apply to this organism.

[Reactions]
* L-Selenocysteine => L-Alanine + Hydrogen selenide. L-Selenocysteine + Reduced acceptor <=> Hydrogen selenide + L-Alanine + Acceptor (R03599, EC 4.4.1.16). Catalysed by cysteine desulfurase / selenocysteine lyase: I2456_11190.
* Hydrogen selenide => Selenophosphoric acid. ATP + Hydrogen selenide + H2O <=> AMP + Selenophosphoric acid + Orthophosphate (R03595, EC 2.7.9.3). Catalysed by selenide, water dikinase: selD (I2456_15340).
* L-Seryl-tRNA(Sec) + Selenophosphoric acid => L-Selenocysteinyl-tRNA(Sec). L-Seryl-tRNA(Sec) + Selenophosphoric acid <=> L-Selenocysteinyl-tRNA(Sec) + Orthophosphate (R08219, EC 2.9.1.1). Catalysed by L-seryl-tRNA(Ser) seleniumtransferase: I2456_15350.
* Selenate => Adenylyl selenate. ATP + Selenate <=> Diphosphate + Adenylyl selenate (R04929, EC 2.7.7.4). Catalysed by bifunctional enzyme CysN/CysC: cysC (I2456_19550), cysC (I2456_20080); sulfate adenylyltransferase subunit 2: cysD (I2456_19555), cysD (I2456_20075).
* L-Selenocysteine => L-Selenocystathionine. O-Phosphorylhomoserine + L-Selenocysteine <=> L-Selenocystathionine + Orthophosphate (R04944, EC 2.5.1.48). Catalysed by cystathionine gamma-synthase: I2456_20745.
* L-Selenocystathionine => Selenohomocysteine. L-Selenocystathionine + H2O <=> Selenohomocysteine + Ammonia + Pyruvate (R04941, EC 4.4.1.13). Catalysed by cysteine-S-conjugate beta-lyase: I2456_16310.
* Selenohomocysteine => L-Selenomethionine. Selenohomocysteine + 5-Methyltetrahydropteroyltri-L-glutamate <=> L-Selenomethionine + Tetrahydropteroyltri-L-glutamate (R09365, EC 2.1.1.13, 2.1.1.14). Catalysed by 5-methyltetrahydrofolate--homocysteine methyltransferase: metH (I2456_15250); 5-methyltetrahydropteroyltriglutamate--homocysteine methyltransferase: metE (I2456_20400).
* L-Selenomethionine => Selenomethionyl-tRNA(Met). ATP + L-Selenomethionine + tRNA(Met) <=> AMP + Diphosphate + Selenomethionyl-tRNA(Met) (R04773, EC 6.1.1.10). Catalysed by methionyl-tRNA synthetase: I2456_21240.
* L-Selenocysteine => L-Selenocystathionine. O-Succinyl-L-homoserine + L-Selenocysteine <=> L-Selenocystathionine + Succinate (R04946, EC 2.5.1.48). Catalysed by cystathionine gamma-synthase: I2456_20745.
* Selenite => Hydrogen selenide. Hydrogen selenide + 3 NADP+ + 3 H2O <=> Selenite + 3 NADPH + 5 H+ (R03596, EC 1.8.1.9). Catalysed by thioredoxin reductase (NADPH): trxA (I2456_11235), trxB (I2456_27925).
* Methylselenic acid => Methaneselenol. 2 NADPH + 2 H+ + Methylselenic acid <=> 2 NADP+ + 2 H2O + Methaneselenol (R09372, EC 1.8.1.9). Catalysed by thioredoxin reductase (NADPH): trxA, trxB.

Name of this pathway: Selenocompound metabolism - Mycobacterium kubicae
KEGG pathway mku00450
Class: Metabolism > Metabolism of other amino acids
